Cell cycle organisation > DNA replication > maturation > ribonuclease H2 complex > subunit C
Trochodendron aralioides, MapMan bin assignment (PLAZA 5.0)

Identifier: 13.2.4.1.3
Parent bin: Cell cycle organisation > DNA replication > maturation > ribonuclease H2 complex

Genes assigned to this bin (1):
- TAR627G0115
